methylglyoxal degradation IX

Organism: Brassica rapa FPsc
Source: Brapa_fpscCyc enzyme list, placed on PMN pathways by enzyme name (computationally predicted pathway/genome database)

Identifier: PWY-8458
Pathway class: Methylglyoxal Detoxification
Linked pathways: methylglyoxal -> L-threonine degradation III (to methylglyoxal)
Evidence in the reference record: experimental

Reaction steps:
1. (R)-lactate + H+ => methylglyoxal + H2O (EC 4.2.1.130; GLYOXIII-RXN)
   enzyme: glyoxalase, encoded by Brara.D01164, Brara.H00140, Brara.E02637, Brara.G01638, Brara.C03551, Brara.A00414, Brara.K00966, Brara.F00126, Brara.D00633

Genes (9): Brara.D01164, Brara.H00140, Brara.E02637, Brara.G01638, Brara.C03551, Brara.A00414, Brara.K00966, Brara.F00126, Brara.D00633
